Organism: Clytia hemisphaerica. Proteins placed by automatic annotation (unreviewed entries).

Other members. Genes: CLYHEMG000296 (A0A7M5UEY5), CLYHEMG010184 (A0A7M5UGZ4), CLYHEMG000188 (A0A7M5UHX5), CLYHEMG011150 (A0A7M5UKE3), CLYHEMG012045 (A0A7M5ULT9), CLYHEMG001335 (A0A7M5UMM3), CLYHEMG000765 (A0A7M5USP4), CLYHEMG001322 (A0A7M5UTY2), CLYHEMG006776 (A0A7M5UW29), CLYHEMG005582 (A0A7M5UWG3), CLYHEMG006028 (A0A7M5UXM2), CLYHEMG006137 (A0A7M5UY98), CLYHEMG000569 (A0A7M5UYK8), CLYHEMG000414 (A0A7M5UYL1), CLYHEMG007940 (A0A7M5V1B1), CLYHEMG008296 (A0A7M5V1U1), CLYHEMG004913 (A0A7M5V201), CLYHEMG003591 (A0A7M5V4S3), CLYHEMG010489 (A0A7M5V6K4), CLYHEMG003546 (A0A7M5V776), CLYHEMG009367 (A0A7M5V8F6), CLYHEMG006853 (A0A7M5VB59), CLYHEMG007272 (A0A7M5VBN4), CLYHEMG010146 (A0A7M5VCB5), CLYHEMG010300 (A0A7M5VCH6), CLYHEMG007171 (A0A7M5VCN4), CLYHEMG012549 (A0A7M5VDK3), CLYHEMG011821 (A0A7M5VEK6), CLYHEMG009315 (A0A7M5VF08), CLYHEMG009366 (A0A7M5VF25), CLYHEMG012699 (A0A7M5VH74), CLYHEMG007273 (A0A7M5WKF5), CLYHEMG000222 (A0A7M5WQ23), CLYHEMG001046 (A0A7M5WQ96), CLYHEMG014044 (A0A7M5WW34), CLYHEMG014146 (A0A7M5WW90), CLYHEMG018892 (A0A7M5X7Y0), CLYHEMG020791 (A0A7M5XBN6), CLYHEMG021669 (A0A7M5XDU8), CLYHEMG023769 (A0A7M5XHT6), CLYHEMG024075 (A0A7M5XJK4), CLYHEMG025955 (A0A7M5XMF4), CLYHEMG015209 (A0A7M6DLP3), CLYHEMG017699 (A0A7M6DNB1), CLYHEMG019528 (A0A7M6DP54), CLYHEMG020404 (A0A7M6DPL7)

Pathway: protein ubiquitination (protein modification) in Clytia hemisphaerica.
